Selenocysteinyl-tRNA(Sec) biosynthesis in Vibrio aquimaris

Class: Aminoacyl-tRNA biosynthesis. Proteins placed by automatic annotation (unreviewed entries).

Sub-pathway: L-seryl-tRNA(Sec) from L-serine and tRNA(Sec)
Step 1 of 1: serine--tRNA ligase (EC 6.1.1.11). Genes: serS (FIV01_10020, A0A5P9CKJ6)
  tRNA(Sec) + L-serine + ATP = L-seryl-tRNA(Sec) + AMP + diphosphate + H(+) [RHEA:42580]
  tRNA(Ser) + L-serine + ATP = L-seryl-tRNA(Ser) + AMP + diphosphate + H(+) [RHEA:12292]
